Organism: Actinocatenispora sera NBRC 101916, genome GCF_018324685.1 (Actinomycetota); 6 of 8 orthologous groups of one pathway present.

- CysN, Sulfate adenylyltransferase large subunit (COG2895; EC 2.7.7.4): Asera_RS01210 (WP_030444810.1, 431 aa)
- MET3, Sulfate adenylyltransferase small subunit (COG2046; EC 2.7.7.4): Asera_RS01105 (WP_030444831.1, 503 aa)
- CysC, Adenylylsulfate kinase (COG0529; EC 2.7.1.25): Asera_RS01105 (WP_030444831.1, 503 aa), Asera_RS25950 (WP_051802678.1, 178 aa)
- CysH, Phosphoadenylyl sulfate (PAPS) reductase (COG0175; EC 1.8.4.8): Asera_RS01215 (WP_030444809.1, 302 aa), Asera_RS15375 (WP_035298078.1, 232 aa)
- CysI, Sulfite reductase beta subunit (hemoprotein) (COG0155; EC 1.8.1.2): Asera_RS15365 (WP_030448652.1, 569 aa)
- CysK, Cysteine synthase (COG0031; EC 2.5.1.47): Asera_RS00775 (WP_030444893.1, 457 aa), Asera_RS09490 (WP_030446579.1, 363 aa), Asera_RS11830 (WP_030449162.1, 316 aa)
Not found in this genome: CysJ (COG0369), CysE (COG1045)

Pathway or system: Cysteine biosynthesis.
